Organism: Spirodela polyrhiza
Source: MapMan bin assignment (PLAZA 5.0)

Genes assigned to this bin (1):
- Spipo14G0042400

MapMan bin: Photosynthesis > photophosphorylation > photosystem I > assembly and maintenance > assembly factor (Y3IP1)
Identifier: 1.1.4.3.6
Parent bin: Photosynthesis > photophosphorylation > photosystem I > assembly and maintenance
